Carbon fixation pathways in prokaryotes - Plantibacter sp. PA-3-X8
KEGG pathway plap00720
Organism: Plantibacter sp. PA-3-X8 (Prokaryotes > Bacteria > Actinomycetota > Plantibacter)
Projected from a reference pathway through KEGG orthologs, so not all of it need apply to this organism.
Only part of this genome's gene assignments is listed here.
Class: Metabolism > Energy metabolism

[Phosphate acetyltransferase-acetate kinase pathway, acetyl-CoA => acetate (module M00579, complete in this genome)]
1) Acetyl-CoA <=> Acetyl phosphate. Acetyl-CoA + Orthophosphate <=> CoA + Acetyl phosphate (R00230, EC 2.3.1.8). Catalysed by phosphate acetyltransferase: EAO79_18635.
2) Acetyl phosphate <=> Acetate. ATP + Acetate <=> ADP + Acetyl phosphate (R00315, EC 2.7.2.1). Catalysed by acetate kinase: EAO79_18630.

[Reductive citrate cycle (Arnon-Buchanan cycle) (module M00173, partly present)]
1) Acetyl-CoA => Pyruvate. Reaction R01196 or R10866.
2) Pyruvate => Phosphoenolpyruvate. Reaction R00199 or R00206.
3) Phosphoenolpyruvate => Oxaloacetate. Reaction R00345.
Alternative to steps 2-3: Pyruvate => Oxaloacetate. ATP + Pyruvate + HCO3- <=> ADP + Orthophosphate + Oxaloacetate (R00344, EC 6.4.1.1). Catalysed by pyruvate carboxylase: EAO79_14670.
4) Oxaloacetate => (S)-Malate. (S)-Malate + NAD+ <=> Oxaloacetate + NADH + H+ (R00342, EC 1.1.1.37). Catalysed by malate dehydrogenase: EAO79_15810.
5) (S)-Malate <=> Fumarate. (S)-Malate <=> Fumarate + H2O (R01082, EC 4.2.1.2). Catalysed by fumarate hydratase, class II: EAO79_10890.
6) Fumarate <=> Succinate. Quinone + Succinate <=> Hydroquinone + Fumarate (R02164, EC 1.3.5.1). Catalysed by succinate dehydrogenase flavoprotein subunit: EAO79_17135; succinate dehydrogenase iron-sulfur subunit: EAO79_17140; succinate dehydrogenase cytochrome b subunit: sdhC (EAO79_17125); succinate dehydrogenase membrane anchor subunit: EAO79_17130.
7) Succinate => Succinyl-CoA. ATP + Succinate + CoA <=> ADP + Orthophosphate + Succinyl-CoA (R00405, EC 6.2.1.5). Catalysed by succinyl-CoA synthetase alpha subunit: sucD (EAO79_09660); succinyl-CoA synthetase beta subunit: EAO79_09655.
8) Succinyl-CoA => 2-Oxoglutarate. Reaction R01197.
9) 2-Oxoglutarate => Isocitrate. Isocitrate + NADP+ <=> 2-Oxoglutarate + CO2 + NADPH + H+ (R00267, EC 1.1.1.42). Catalysed by isocitrate dehydrogenase: EAO79_09720.
10) Isocitrate => cis-Aconitate. Isocitrate <=> cis-Aconitate + H2O (R01900, EC 4.2.1.3). Catalysed by aconitate hydratase A / 2-methylisocitrate dehydratase: EAO79_13550.
11) cis-Aconitate => Citrate. Citrate <=> cis-Aconitate + H2O (R01325, EC 4.2.1.3). Catalysed by aconitate hydratase A / 2-methylisocitrate dehydratase: EAO79_13550.
12) Citrate => (3S)-Citryl-CoA. Reaction R01322.
13) (3S)-Citryl-CoA => Oxaloacetate + Acetyl-CoA. Reaction R00354.

[Further reactions]
3-Methylfumaryl-CoA => (3S)-Citramalyl-CoA. 3-Methylfumaryl-CoA + H2O <=> (3S)-Citramalyl-CoA (R09282, EC 4.2.1.153). Catalysed by 3-methylfumaryl-CoA hydratase: EAO79_06730.
Acetoacetyl-CoA => Acetyl-CoA. 2 Acetyl-CoA <=> CoA + Acetoacetyl-CoA (R00238, EC 2.3.1.9). Catalysed by acetyl-CoA C-acetyltransferase: EAO79_04215, EAO79_05525.
10-Formyltetrahydrofolate => 5,10-Methenyltetrahydrofolate. 5,10-Methenyltetrahydrofolate + H2O <=> 10-Formyltetrahydrofolate + H+ (R01655, EC 3.5.4.9). Catalysed by methylenetetrahydrofolate dehydrogenase (NADP+) / methenyltetrahydrofolate cyclohydrolase: EAO79_09850.
5,10-Methenyltetrahydrofolate => 5,10-Methylenetetrahydrofolate. 5,10-Methylenetetrahydrofolate + NADP+ <=> 5,10-Methenyltetrahydrofolate + NADPH (R01220, EC 1.5.1.5). Catalysed by methylenetetrahydrofolate dehydrogenase (NADP+) / methenyltetrahydrofolate cyclohydrolase: EAO79_09850.
5,10-Methylenetetrahydrofolate => 5-Methyltetrahydrofolate. 5-Methyltetrahydrofolate + NAD+ <=> 5,10-Methylenetetrahydrofolate + NADH + H+ (R07168, EC 1.5.1.54). Catalysed by methylenetetrahydrofolate reductase (NADH): EAO79_15405.
Acetate => Acetyl-CoA. ATP + Acetate + CoA <=> AMP + Diphosphate + Acetyl-CoA (R00235, EC 6.2.1.1). Catalysed by acetyl-CoA synthetase: acs (EAO79_07580), acs (EAO79_18260).

[Modules complete in this genome]
Phosphate acetyltransferase-acetate kinase pathway, acetyl-CoA => acetate (M00579)
